# Cell wall organisation > pectin > rhamnogalacturonan II > biosynthesis > 1,3-alpha-D-xylosyltransferase

Organism: Glycine max
Source: MapMan bin assignment (PLAZA 5.0)

Genes assigned to this bin (1):
- LOC100775719 (UDP-D-xylose:L-fucose alpha-1,3-D-xylosyltransferase MGP4)

Identifier: 21.3.3.1.1
Parent bin: Cell wall organisation > pectin > rhamnogalacturonan II > biosynthesis
